Amino acid metabolism > pyruvate group amino acid biosynthesis > pyruvate-derived amino acids
Beta vulgaris subsp. vulgaris, MapMan bin assignment (MapMan store resource 534)

Identifier: 4.3.2
Parent bin: Amino acid metabolism > pyruvate group amino acid biosynthesis
Child terms with annotated genes: Amino acid metabolism > pyruvate group amino acid biosynthesis > pyruvate-derived amino acids > acetolactate synthase complex (3); Amino acid metabolism > pyruvate group amino acid biosynthesis > pyruvate-derived amino acids > ketol-acid reductoisomerase (1); Amino acid metabolism > pyruvate group amino acid biosynthesis > pyruvate-derived amino acids > dihydroxy-acid dehydratase (1); Amino acid metabolism > pyruvate group amino acid biosynthesis > pyruvate-derived amino acids > valine/leucine/isoleucine aminotransferase (4); Amino acid metabolism > pyruvate group amino acid biosynthesis > pyruvate-derived amino acids > leucine (6)

Amino acid metabolism > pyruvate group amino acid biosynthesis > pyruvate-derived amino acids > acetolactate synthase complex (3):
- bv3_059040_ofzx
- bv4_074570_pkiz
- bv5_124450_ruxq

Amino acid metabolism > pyruvate group amino acid biosynthesis > pyruvate-derived amino acids > ketol-acid reductoisomerase (1):
bv9_210240_ukhp

Amino acid metabolism > pyruvate group amino acid biosynthesis > pyruvate-derived amino acids > dihydroxy-acid dehydratase (1):
bv4_089030_msgy

Amino acid metabolism > pyruvate group amino acid biosynthesis > pyruvate-derived amino acids > valine/leucine/isoleucine aminotransferase (4):
- bv6_137390_hpyy
- bv1_014510_wjkq
- bv8_197820_zkpt
- bv8_197810_odgu

Amino acid metabolism > pyruvate group amino acid biosynthesis > pyruvate-derived amino acids > leucine (6):
bv3_058810_ycxy, bv6_140760_qaxa, bv9_219010_xzer, bv_006300_zicc, bv_006310_uzha, bv_006600_qtrf
